D-alanine biosynthesis in Paraprevotella clara YIT 11840

Class: Amino-acid biosynthesis. Proteins placed by automatic annotation (unreviewed entries).

Sub-pathway: D-alanine from L-alanine
Step 1 of 1: alanine racemase (EC 5.1.1.1). Genes: HMPREF9441_03385 (G5SV66)
  L-alanine = D-alanine [RHEA:20249]
